Tetrahydrofolate biosynthesis in Neoaquamicrobium microcysteis

Class: Cofactor biosynthesis. Proteins placed by automatic annotation (unreviewed entries).

Sub-pathway: 2-amino-4-hydroxy-6-hydroxymethyl-7,8-dihydropteridine diphosphate from 7,8-dihydroneopterin triphosphate
Step 3 of 4: dihydroneopterin aldolase (EC 4.1.2.25). Genes: folB (FY036_06720, A0A5D4H094)
  7,8-dihydroneopterin = 6-hydroxymethyl-7,8-dihydropterin + glycolaldehyde [RHEA:10540]

Sub-pathway: 7,8-dihydrofolate from 2-amino-4-hydroxy-6-hydroxymethyl-7,8-dihydropteridine diphosphate and 4-aminobenzoate
Step 1 of 2: dihydropteroate synthase (EC 2.5.1.15). Genes: folP (FY036_06715, A0A5D4GY04)
  (7,8-dihydropterin-6-yl)methyl diphosphate + 4-aminobenzoate = 7,8-dihydropteroate + diphosphate [RHEA:19949]
Step 2 of 2: tetrahydrofolate synthase (EC 6.3.2.17). Genes: FY036_14485 (A0A5D4GSB5)
  (6S)-5,6,7,8-tetrahydrofolyl-(gamma-L-Glu)(n) + L-glutamate + ATP = (6S)-5,6,7,8-tetrahydrofolyl-(gamma-L-Glu)(n+1) + ADP + phosphate + H(+) [RHEA:10580]

Sub-pathway: 5,6,7,8-tetrahydrofolate from 7,8-dihydrofolate
Step 1 of 1: dihydrofolate reductase (EC 1.5.1.3). Genes: FY036_11415 (A0A5D4GUG6)
  (6S)-5,6,7,8-tetrahydrofolate + NADP(+) = 7,8-dihydrofolate + NADPH + H(+) [RHEA:15009]

Not placed at a step:
Other members. Genes: folK (FY036_06725, A0A5D4H0G9)
